Organism: Clavibacter michiganensis. Proteins placed by automatic annotation (unreviewed entries).

Sub-pathway: (S)-tetrahydrodipicolinate from L-aspartate
Step 1 of 4: aspartate kinase (EC 2.7.2.4). Genes: ask (BFL37_04305, A0A251YSV5)
  L-aspartate + ATP = 4-phospho-L-aspartate + ADP [RHEA:23776]
Step 2 of 4: aspartate-semialdehyde dehydrogenase (EC 1.2.1.11). Genes: asd (BFL37_04300, A0A251YSY5)
  L-aspartate 4-semialdehyde + phosphate + NADP(+) = 4-phospho-L-aspartate + NADPH + H(+) [RHEA:24284]
Step 3 of 4: 4-hydroxy-tetrahydrodipicolinate synthase (EC 4.3.3.7). Genes: dapA_2 (BFL37_07035, A0A251YM05)
  L-aspartate 4-semialdehyde + pyruvate = (2S,4S)-4-hydroxy-2,3,4,5-tetrahydrodipicolinate + H2O + H(+) [RHEA:34171]
Step 4 of 4: 4-hydroxy-tetrahydrodipicolinate reductase (EC 1.17.1.8). Genes: dapB (BFL37_07055, A0A251YM09)
  (S)-2,3,4,5-tetrahydrodipicolinate + NAD(+) + H2O = (2S,4S)-4-hydroxy-2,3,4,5-tetrahydrodipicolinate + NADH + H(+) [RHEA:35323]
  (S)-2,3,4,5-tetrahydrodipicolinate + NADP(+) + H2O = (2S,4S)-4-hydroxy-2,3,4,5-tetrahydrodipicolinate + NADPH + H(+) [RHEA:35331]

Sub-pathway: LL-2,6-diaminopimelate from (S)-tetrahydrodipicolinate (succinylase route)
Step 1 of 3: 2,3,4,5-tetrahydropyridine-2,6-dicarboxylate N-succinyltransferase (EC 2.3.1.117). Genes: dapD (BFL37_02950, A0A251YS31)
  (S)-2,3,4,5-tetrahydrodipicolinate + succinyl-CoA + H2O = (S)-2-succinylamino-6-oxoheptanedioate + CoA [RHEA:17325]

Sub-pathway: DL-2,6-diaminopimelate from LL-2,6-diaminopimelate
Step 1 of 1: diaminopimelate epimerase (EC 5.1.1.7). Genes: dapF (BFL37_06965, A0A251YM62)
  (2S,6S)-2,6-diaminopimelate = meso-2,6-diaminopimelate [RHEA:15393]

Sub-pathway: L-lysine from DL-2,6-diaminopimelate
Step 1 of 1: diaminopimelate decarboxylase (EC 4.1.1.20). Genes: lysA (BFL37_03075, A0A251YS43)
  meso-2,6-diaminopimelate + H(+) = L-lysine + CO2 [RHEA:15101]

Pathway: L-lysine biosynthesis via DAP pathway (amino-acid biosynthesis) in Clavibacter michiganensis.
